alpha-Linolenic acid metabolism - Syntrophobacter fumaroxidans
KEGG pathway sfu00592
Organism: Syntrophobacter fumaroxidans (Prokaryotes > Bacteria > Thermodesulfobacteriota > Syntrophobacter)
Derived from the reference map by orthology, which does not show that the pathway is active here.
Class: Metabolism > Lipid metabolism

Reactions:
  3-Oxo-OPC8-CoA => OPC6-CoA. OPC6-CoA + Acetyl-CoA <=> CoA + 3-Oxo-OPC8-CoA (R07891, EC 2.3.1.16). Catalysed by acetyl-CoA acyltransferase: Sfum_1403.
  3-Oxo-OPC6-CoA => OPC4-CoA. OPC4-CoA + Acetyl-CoA <=> CoA + 3-Oxo-OPC6-CoA (R07895, EC 2.3.1.16). Catalysed by acetyl-CoA acyltransferase: Sfum_1403.
  3-Oxo-OPC4-CoA => (+)-7-Isojasmonic acid CoA. (+)-7-Isojasmonic acid CoA + Acetyl-CoA <=> CoA + 3-Oxo-OPC4-CoA (R07899, EC 2.3.1.16). Catalysed by acetyl-CoA acyltransferase: Sfum_1403.
